Pathway: Oxidative phosphorylation - Leucobacter insecticola
KEGG pathway lins00190
Organism: Leucobacter insecticola (Prokaryotes > Bacteria > Actinomycetota > Leucobacter)
The steps and any description are KEGG's general ones. This genome's genes are matched to them by orthology.
Class: Metabolism > Energy metabolism

[Reactions]
Succinate + Quinone => Fumarate + Hydroquinone. Quinone + Succinate <=> Hydroquinone + Fumarate (R02164, EC 1.3.5.1). Catalysed by succinate dehydrogenase flavoprotein subunit: G7067_04005; succinate dehydrogenase iron-sulfur subunit: G7067_04010; succinate dehydrogenase cytochrome b subunit: sdhC (G7067_03995); succinate dehydrogenase membrane anchor subunit: G7067_04000.

[Other genes on the map]
G7067_12275: FAD-dependent oxidoreductase [K03885; EC 1.6.5.9]
G7067_10390: FAD-dependent oxidoreductase [K03885; EC 1.6.5.9]
G7067_08730: ubiquinol-cytochrome c reductase cytochrome b subunit [K03891; EC 7.1.1.8]
G7067_08890: protoheme IX farnesyltransferase [K02257; EC 2.5.1.141]
G7067_08710: cytochrome c oxidase subunit 4 [K27109; EC 7.1.1.9]
G7067_08745: heme-copper oxidase subunit III [K02276; EC 7.1.1.9]
ctaD (G7067_08705): cytochrome c oxidase subunit I [K02274; EC 7.1.1.9]
coxB (G7067_08700): cytochrome c oxidase subunit II [K02275; EC 7.1.1.9]
G7067_08880: heme A synthase [K02259; EC 1.17.99.9]
G7067_09975: cytochrome ubiquinol oxidase subunit I [K00425; EC 7.1.1.7]
cydB (G7067_09970): cytochrome d ubiquinol oxidase subunit II [K00426; EC 7.1.1.7]
G7067_12660: F0F1 ATP synthase subunit alpha [K02111; EC 7.1.2.2, 7.2.2.1]
atpD (G7067_12650): F0F1 ATP synthase subunit beta [K02112; EC 7.1.2.2, 7.2.2.1]
G7067_12655: F0F1 ATP synthase subunit gamma [K02115]
G7067_12665: F0F1 ATP synthase subunit delta [K02113]
G7067_12645: F0F1 ATP synthase subunit epsilon [K02114]
G7067_12670: F0F1 ATP synthase subunit B [K02109]
atpE (G7067_12675): ATP synthase F0 subunit C [K02110]
ppa (G7067_13665): inorganic diphosphatase [K01507; EC 3.6.1.1]
G7067_00120: RNA degradosome polyphosphate kinase [K00937; EC 2.7.4.1]
ppk2 (G7067_04445): polyphosphate kinase 2 [K22468; EC 2.7.4.34]

[Modules complete in this genome]
Succinate dehydrogenase, prokaryotes (M00149)
Cytochrome c oxidase, prokaryotes (M00155)
